MapMan bin: Cell cycle organisation > cytokinesis > cell-plate formation > alpha-AURORA kinase activator (TPXL2/3)
Species: Triticum turgidum
Database: MapMan bin assignment (PLAZA 5.0)
Identifier: 13.4.2.2
Parent bin: Cell cycle organisation > cytokinesis > cell-plate formation

Genes assigned to this bin (2):
- TRITD7Av1G016990
- TRITD4Av1G245210
